Organism: Rattus norvegicus (translated from human by orthology)

Regulation collected from pathway and interaction resources:
1. Nmi activates (majority of sources) or inhibits [this gene product] [HPRD, Lit-BM-17, SIGNOR, SPIKE; PMID 16214168, 17145710]
2. Gsk3b inhibits [this gene product] [SIGNOR; PMID 26461473]
3. Mapk1 activates [this gene product] [PhosphoNetworks, REACH, Sparser, Wang; PMID 29295999]
4. Signalling regulators without a cited paper, each activates [this gene product]: A0A0G2K8L3, A0A8I5Y614, A0A8I6A2T9, Aurkb, Cdk5, Cdk7, D4A5V8, Nrbp2, Pim1, Raf1 [PhosphoNetworks, Wang]; A0A0G2KAB1, Camk4, Csnk1e, Csnk2a2, Fgfr4, Fyn, Hipk4, Prkci, Pxk, Snrk, Srpk2, Tgfbr2 [Wang]
5. [this gene product] ([this gene product]) induces transcription of [this gene product] [ExTRI, HTRI, HTRIdb, DoRothEA confidence D; PMID 10931919, 10938265, 16330480, 16586440, 18703590, 18786246, 23684581]
6. A6JLE7 induces transcription of [this gene product] [ExTRI, GEREDB, Pavlidis2021; PMID 17098222, 20959288]
7. Sox9 (Transcription factor SOX-9) activates (majority of sources) or inhibits [this gene product] [ExTRI, NTNU.Curated, TRRUST, DoRothEA confidence D; PMID 15896776, 18950534]
8. Ctnnb1 induces transcription of [this gene product] [TFactS; PMID 18950534]
9. Rbpj induces transcription of [this gene product] [TFactS; PMID 18950534]
10. Binding partners, no direction known: A6IIG2 [HPRD, Lit-BM-17; PMID 11029584]; Pax3 [HINT, HPRD, Lit-BM-17; PMID 11029584, 12668617, 10942418]; [this gene product] [HPRD, Lit-BM-17; PMID 11029584]; Ube2i [HINT, HPRD, Lit-BM-17, SPIKE; PMID 16494873, 29295999]

Target: Sox10
Identifier: O55170
Protein name: Transcription factor SOX-10